Clusters of the STRING functional association network
Organism: Candida albicans SC5314

Transcription factor TFIIH holo complex: CaO19.1457, CaO19.5297, TFB3, CaO19.4194, RAD3, CaO19.2857, TFB5, CaO19.5846, CaO19.4542, KIN28, CaO19.4882, TFA1
Transcription factor TFIIH holo complex: CaO19.1457, CaO19.5297, TFB3, CaO19.4194, RAD3, CaO19.2857
Transcription factor TFIIA complex, and Transcription Factor IIF, Rap30/Rap74, interaction: CaO19.2111, SUA72, CaO19.2682, TOA2, TFG1
Transcription factor TFIID complex: TAF145, CaO19.1574, TAF60, CaO19.1111, TSM1, TAF19, TAF12L, CaO19.536, TBP1, CaO19.6923, TAF4, CaO19.5346, CaO19.3242, TAF12
Transcription factor TFIID complex: TAF145, CaO19.1574, CaO19.1111, TSM1, TAF19, CaO19.536, TBP1, TAF4, CaO19.3242
Mediator complex: MED15, CaO19.7420, MED20, RBT7, SRB8, MED3, MED19, MED9, MED5, SOH1, SIN4, MED11, MED8, MED4, SRB5, MED6, NUT2, SSN8, SRB6, SRB7, MED7, MED14, MED1, SSN3, SRB4, SSN2
Mediator complex: CaO19.7420, MED20, SRB8, MED19, SOH1, MED11, MED4, SRB5, MED6, NUT2, SSN8, SRB6, SRB7, MED7, MED14, MED1, SSN3, SRB4, SSN2
Core mediator complex, and Mediator complex: MED20, MED19, SOH1, MED11, MED4, SRB5, MED6, NUT2, SRB6, SRB7, MED7, MED14, SRB4
Core mediator complex, and Mediator complex, subunit Med7/Med21-like: SOH1, NUT2, SRB6, SRB7, MED7, MED14, SRB4
LIM domain, and Rho (Ras homology) subfamily of Ras-like small GTPases: RGD1, RHO3, LRG1, CRL1, RGA2
Mixed, incl. GPN-loop GTPase, and ASTRA complex: CaO19.3062, CaO19.4133, CaO19.3169, CaO19.3170, CaO19.3659, CaO19.7101, CaO19.6463, CaO19.7646, CaO19.3130, CaO19.3272, ASA1, CaO19.6498
GPN-loop GTPase, and RNA polymerase II CTD heptapeptide repeat phosphatase activity: CaO19.3169, CaO19.3659, CaO19.6463, CaO19.3130, CaO19.6498
Mixed, incl. ASTRA complex, and Tetratricopeptide repeat 2: CaO19.3062, CaO19.3170, CaO19.7101, CaO19.7646, CaO19.3272, ASA1
mRNA 3-end processing, and mRNA capping: CaO19.2926, SFT2, CaO19.5213, CaO19.325, CaO19.4628, CGT1, CaO19.581, CaO19.684, NAB3, SAL6, CaO19.7041, CaO19.2393, CaO19.7285, CaO19.7662, CET1, GLC7, YSH1, SWD2, CaO19.639, CLP1, YTH1, CaO19.4538, SSU72, PFS2, CaO19.4106, CaO19.429, RAI1, ABD1, CFT1, CaO19.4278, FIP1, RNA14, RAT1, SEN1, CaO19.4844, PAPA
mRNA cleavage factor complex, and Vesicle transport protein SFT2: CaO19.2926, SFT2, CaO19.5213, CaO19.325, CaO19.4628, CaO19.684, SAL6, CaO19.7041, CaO19.2393, CaO19.7285, GLC7, YSH1, SWD2, CLP1, YTH1, CaO19.4538, SSU72, PFS2, CFT1, FIP1, RNA14, PAPA
mRNA cleavage factor complex: CaO19.325, CaO19.4628, CaO19.684, CaO19.7041, CaO19.7285, GLC7, YSH1, SWD2, CLP1, YTH1, CaO19.4538, SSU72, PFS2, CFT1, FIP1, RNA14, PAPA
mRNA cleavage and polyadenylation specificity factor complex: CaO19.325, CaO19.4628, CaO19.7041, GLC7, YSH1, SWD2, YTH1, SSU72, PFS2, CFT1, FIP1, PAPA
mRNA cleavage and polyadenylation specificity factor complex: CaO19.325, CaO19.7041, YSH1, YTH1, CFT1, FIP1
Cleavage stimulation factor subunit 2, hinge domain, and Pcf11, CID domain: CaO19.684, CaO19.7285, CLP1, CaO19.4538, RNA14
Myosin II complex, and Actomyosin contractile ring assembly actin filament organization: CaO19.349, MYO1, MLC1, CaO19.2642, IQG1
Mixed, incl. mRNA capping, and RAI1-like: CGT1, CaO19.581, NAB3, CaO19.7662, CET1, CaO19.639, CaO19.429, RAI1, ABD1, CaO19.4278, RAT1, SEN1, CaO19.4844
mRNA capping, and RAI1-like: CGT1, CaO19.7662, CET1, CaO19.639, RAI1, ABD1, RAT1
TRAMP complex, and DNA/RNA helicase activity: CaO19.581, NAB3, CaO19.429, SEN1, CaO19.4844
Mixed, incl. Regulation of ribosomal protein gene transcription by RNA polymerase II, and Cbf1-Met4-Met28 complex: CaO19.996, CaO19.4911, CaO19.1600, RAP1, CaO19.1757, PHO4, CaO19.1189, CaO19.3448, CaO19.5722, MET28, HMO1, STB3, FHL1, CaO19.5841, CBF1, GZF3, CaO19.6413, KIN3, MET4, IFH1, TBF1, CaO19.4988, SFP1
Mixed, incl. Regulation of ribosomal protein gene transcription by RNA polymerase II, and Myb domain: CaO19.996, RAP1, CaO19.1189, CaO19.3448, CaO19.5722, HMO1, STB3, FHL1, GZF3, CaO19.6413, KIN3, IFH1, TBF1, SFP1
Mixed, incl. Regulation of ribosomal protein gene transcription by RNA polymerase II, and Telomere cap complex: RAP1, HMO1, STB3, FHL1, IFH1, TBF1, SFP1
Mixed, incl. Transcription factor GATA, and Leucine-rich repeat, cysteine-containing subtype: CaO19.996, CaO19.1189, CaO19.3448, GZF3, KIN3
Mixed, incl. Cbf1-Met4-Met28 complex, and Single-stranded DNA endodeoxyribonuclease activity: CaO19.1757, MET28, CaO19.5841, CBF1, MET4, CaO19.4988
Mixed, incl. UspA, and HULC complex: CaO19.5683, CaO19.5681, CaO19.5680, BRE1, CaO19.5976, AIM21
DNA replication, and DNA replication origin binding: RFC52, ORC1, POL32, CaO19.6247, CaO19.2796, CDC6, CDC54, DPB4, RFC5, CDC7, RFC1, MCM3, CDC47, CaO19.6155, DDC1, POL1, REV3, CaO19.366, PRI2, ORC4, RFC3, CaO19.4030, DCC1, RFC2, POL3, MCM6, POL2, CDC45, DPB2, CaO19.7621, RFC4, SLD5, PSF2, YBL053, CDC46, MEC3, CaO19.29, CaO19.4412, PSF1, CaO19.2369, ORC3, IME2, CaO19.4441, CSM3, CTF8, CaO19.1406, RFA2, MCM2, DBF4, CaO19.5358, RAD27, CaO19.5429, CTF18, CaO19.3289, RFA1, CaO19.2728, PSF3, HYS2, CaO19.4830
DNA polymerase complex, and Ctf18 RFC-like complex: RFC52, POL32, CaO19.2796, DPB4, RFC5, RFC1, CaO19.6155, DDC1, POL1, REV3, CaO19.366, PRI2, RFC3, CaO19.4030, DCC1, RFC2, POL3, POL2, DPB2, CaO19.7621, RFC4, MEC3, CaO19.4412, CTF8, CaO19.1406, RAD27, CTF18, CaO19.2728, HYS2
DNA replication factor C complex, and Checkpoint clamp complex: RFC52, RFC5, RFC1, CaO19.6155, DDC1, CaO19.366, RFC3, RFC2, CaO19.7621, RFC4, MEC3, RAD27, CaO19.2728
DNA clamp unloading: RFC5, RFC3, RFC2, RFC4, CaO19.2728
DOCKER domain, and LIM domain: CaO19.6277, DCK1, DCK2, CaO19.3501, LMO1
DNA polymerase complex: POL32, CaO19.2796, DPB4, POL1, REV3, PRI2, CaO19.4030, POL3, POL2, DPB2, CaO19.4412, CaO19.1406, HYS2
Alpha DNA polymerase:primase complex, and Epsilon DNA polymerase complex: CaO19.2796, DPB4, POL1, PRI2, CaO19.4030, POL2, DPB2
DNA replication origin binding, and GINS complex: ORC1, CaO19.6247, CDC6, CDC54, CDC7, MCM3, CDC47, ORC4, MCM6, CDC45, SLD5, PSF2, YBL053, CDC46, CaO19.29, PSF1, CaO19.2369, ORC3, IME2, CaO19.4441, CSM3, MCM2, DBF4, CaO19.5358, CaO19.5429, CaO19.3289, PSF3
DNA replication origin binding: ORC1, CDC6, CDC54, CDC7, MCM3, CDC47, ORC4, MCM6, CaO19.29, CaO19.2369, ORC3, IME2, CaO19.4441, MCM2, DBF4, CaO19.5358, CaO19.3289
MCM N-terminal domain: CDC54, MCM3, CDC47, MCM6, CaO19.29
Origin recognition complex: ORC1, CDC6, ORC4, CaO19.2369, ORC3, CaO19.5358, CaO19.3289
